Peptidoglycan biosynthesis in Phreatobacter stygius

Class: Cell wall biogenesis. Proteins placed by automatic annotation (unreviewed entries).

Member: D-alanine--D-alanine ligase (EC 6.3.2.4). Genes: ddl (E8M01_17360, A0A4D7B480), ddl (E8M01_32635, A0A4D7BPT2)
  2 D-alanine + ATP = D-alanyl-D-alanine + ADP + phosphate + H(+) [RHEA:11224]
Member: UDP-N-acetylmuramate dehydrogenase (EC 1.3.1.98). Genes: murB (E8M01_17355, A0A4D7BCV2)
  UDP-N-acetyl-alpha-D-muramate + NADP(+) = UDP-N-acetyl-3-O-(1-carboxyvinyl)-alpha-D-glucosamine + NADPH + H(+) [RHEA:12248]
Member: glutamate racemase (EC 5.1.1.3). Genes: murI (E8M01_00630, A0A4D7BGU9)
  L-glutamate = D-glutamate [RHEA:12813]
Member: UDP-N-acetylmuramoyl-L-alanine--D-glutamate ligase (EC 6.3.2.9). Genes: murD (E8M01_17335, A0A4D7B605)
  UDP-N-acetyl-alpha-D-muramoyl-L-alanine + D-glutamate + ATP = UDP-N-acetyl-alpha-D-muramoyl-L-alanyl-D-glutamate + ADP + phosphate + H(+) [RHEA:16429]
Member: UDP-N-acetylglucosamine 1-carboxyvinyltransferase (EC 2.5.1.7). Genes: murA (E8M01_13525, A0A4D7B295)
  phosphoenolpyruvate + UDP-N-acetyl-alpha-D-glucosamine = UDP-N-acetyl-3-O-(1-carboxyvinyl)-alpha-D-glucosamine + phosphate [RHEA:18681]
Member: UDP-N-acetylmuramate--L-alanine ligase (EC 6.3.2.8). Genes: murC (E8M01_17350, A0A4D7AZN8)
  UDP-N-acetyl-alpha-D-muramate + L-alanine + ATP = UDP-N-acetyl-alpha-D-muramoyl-L-alanine + ADP + phosphate + H(+) [RHEA:23372]
Member: UDP-N-acetylmuramoyl-L-alanyl-D-glutamate--2,6-diaminopimelate ligase (EC 6.3.2.13). Genes: murE (E8M01_17320, A0A4D7B890)
  UDP-N-acetyl-alpha-D-muramoyl-L-alanyl-D-glutamate + meso-2,6-diaminopimelate + ATP = UDP-N-acetyl-alpha-D-muramoyl-L-alanyl-gamma-D-glutamyl-meso-2,6-diaminopimelate + ADP + phosphate + H(+) [RHEA:23676]
Member: peptidoglycan glycosyltransferase (EC 2.4.99.28). Genes: mtgA (E8M01_11765, A0A4D7AV93), E8M01_15840 (A0A4D7B5Z2), E8M01_27745 (A0A4D7BAM0), E8M01_21200 (A0A4D7BI19), pbpC (E8M01_10925, A0A4D7BMV1)
  [GlcNAc-(1->4)-Mur2Ac(oyl-L-Ala-gamma-D-Glu-L-Lys-D-Ala-D-Ala)](n)-di-trans,octa-cis-undecaprenyl diphosphate + beta-D-GlcNAc-(1->4)-Mur2Ac(oyl-L-Ala-gamma-D-Glu-L-Lys-D-Ala-D-Ala)-di-trans,octa-cis-undecaprenyl diphosphate = [GlcNAc-(1->4)-Mur2Ac(oyl-L-Ala-gamma-D-Glu-L-Lys-D-Ala-D-Ala)](n+1)-di-trans,octa-cis-undecaprenyl diphosphate + di-trans,octa-cis-undecaprenyl diphosphate + H(+) [RHEA:23708]
Member: UDP-N-acetylmuramoyl-tripeptide--D-alanyl-D-alanine ligase (EC 6.3.2.10). Genes: murF (E8M01_17325, A0A4D7BNU6)
  D-alanyl-D-alanine + UDP-N-acetyl-alpha-D-muramoyl-L-alanyl-gamma-D-glutamyl-meso-2,6-diaminopimelate + ATP = UDP-N-acetyl-alpha-D-muramoyl-L-alanyl-gamma-D-glutamyl-meso-2,6-diaminopimeloyl-D-alanyl-D-alanine + ADP + phosphate + H(+) [RHEA:28374]
Member: phospho-N-acetylmuramoyl-pentapeptide-transferase (EC 2.7.8.13). Genes: mraY (E8M01_17330, A0A4D7BCZ2)
  UDP-N-acetyl-alpha-D-muramoyl-L-alanyl-gamma-D-glutamyl-meso-2,6-diaminopimeloyl-D-alanyl-D-alanine + di-trans,octa-cis-undecaprenyl phosphate = di-trans,octa-cis-undecaprenyl diphospho-N-acetyl-alpha-D-muramoyl-L-alanyl-D-glutamyl-meso-2,6-diaminopimeloyl-D-alanyl-D-alanine + UMP [RHEA:28386]
Member: undecaprenyldiphospho-muramoylpentapeptide beta-N-acetylglucosaminyltransferase (EC 2.4.1.227). Genes: murG (E8M01_17345, A0A4D7B6I3)
  di-trans,octa-cis-undecaprenyl diphospho-N-acetyl-alpha-D-muramoyl-L-alanyl-D-glutamyl-meso-2,6-diaminopimeloyl-D-alanyl-D-alanine + UDP-N-acetyl-alpha-D-glucosamine = di-trans,octa-cis-undecaprenyl diphospho-[N-acetyl-alpha-D-glucosaminyl-(1->4)]-N-acetyl-alpha-D-muramoyl-L-alanyl-D-glutamyl-meso-2,6-diaminopimeloyl-D-alanyl-D-alanine + UDP + H(+) [RHEA:31227]
Other members. Genes: E8M01_04300 (A0A4D7AVC1), E8M01_16755 (A0A4D7AVG6), murJ (E8M01_02100, A0A4D7AVW8), E8M01_11400 (A0A4D7AZJ7), E8M01_27110 (A0A4D7B3V1), E8M01_28130 (A0A4D7B498), E8M01_17470 (A0A4D7B4A5), E8M01_10185 (A0A4D7B4F8), E8M01_12970 (A0A4D7B4R0), E8M01_31200 (A0A4D7B5K2), E8M01_15520 (A0A4D7B7L3), E8M01_30755 (A0A4D7BC63), E8M01_11555 (A0A4D7BHI4), E8M01_27735 (A0A4D7BNI4)
